Organism: Janthinobacterium violaceinigrum. Proteins placed by automatic annotation (unreviewed entries).

Sub-pathway: sulfite from sulfate
Step 2 of 3: adenylyl-sulfate kinase (EC 2.7.1.25). Genes: cysC (GCN75_10430, A0A6I1ILJ0)
  adenosine 5'-phosphosulfate + ATP = 3'-phosphoadenylyl sulfate + ADP + H(+) [RHEA:24152]

Pathway: hydrogen sulfide biosynthesis (sulfur metabolism) in Janthinobacterium violaceinigrum.
